# Cell cycle organisation > organelle division > plastid division > FtsZ ring placement > assembly factor (ARC3)

Organism: Setaria viridis
Source: MapMan bin assignment (PLAZA 5.0)

Genes assigned to this bin (1):
- LOC117842124 (protein ACCUMULATION AND REPLICATION OF CHLOROPLASTS 3, chloroplastic)

Identifier: 13.6.1.2.4
Parent bin: Cell cycle organisation > organelle division > plastid division > FtsZ ring placement
